Lipoprotein biosynthesis (diacylglyceryl transfer) in Vagococcus acidifermentans

Class: Protein modification. Proteins placed by automatic annotation (unreviewed entries).

Member: phosphatidylglycerol--prolipoprotein diacylglyceryl transferase (EC 2.5.1.145). Genes: lgt (CBF27_08110, A0A430ATS3)
  L-cysteinyl-[prolipoprotein] + a 1,2-diacyl-sn-glycero-3-phospho-(1'-sn-glycerol) = an S-1,2-diacyl-sn-glyceryl-L-cysteinyl-[prolipoprotein] + sn-glycerol 1-phosphate + H(+) [RHEA:56712]
